5-phospho-alpha-D-ribose 1-diphosphate biosynthesis in Corynebacterium aquilae DSM 44791

Class: Metabolic intermediate biosynthesis. Proteins placed by automatic annotation (unreviewed entries).

Sub-pathway: 5-phospho-alpha-D-ribose 1-diphosphate from D-ribose 5-phosphate (route I)
Step 1 of 1: ribose-phosphate diphosphokinase (EC 2.7.6.1). Genes: prs (CAQU_04275, A0A1L7CF07)
  D-ribose 5-phosphate + ATP = 5-phospho-alpha-D-ribose 1-diphosphate + AMP + H(+) [RHEA:15609]
